DUMP biosynthesis in Bifidobacterium dolichotidis

Class: Pyrimidine metabolism. Proteins placed by automatic annotation (unreviewed entries).

Sub-pathway: dUMP from dCTP
Step 1 of 1: dCTP deaminase (dUMP-forming) (EC 3.5.4.30). Genes: dcd (D2E26_1310, A0A430FNU2)
  dCTP + 2 H2O = dUMP + NH4(+) + diphosphate [RHEA:19205]

Sub-pathway: dUMP from dCTP (dUTP route)
Step 2 of 2: dUTP diphosphatase (EC 3.6.1.23). Genes: dut (D2E26_0354, A0A430FSF8)
  dUTP + H2O = dUMP + diphosphate + H(+) [RHEA:10248]
